L-lysine biosynthesis via DAP pathway in Clostridium liquoris

Class: Amino-acid biosynthesis. Proteins placed by automatic annotation (unreviewed entries).

Sub-pathway: (S)-tetrahydrodipicolinate from L-aspartate
Step 1 of 4: aspartate kinase (EC 2.7.2.4). Genes: yclM (CLLI_23650, A0A2T0B184), lysC (CLLI_04060, A0A2T0B8L1)
  L-aspartate + ATP = 4-phospho-L-aspartate + ADP [RHEA:23776]
Step 2 of 4: aspartate-semialdehyde dehydrogenase (EC 1.2.1.11). Genes: asd (CLLI_27870, A0A2T0AZZ8)
  L-aspartate 4-semialdehyde + phosphate + NADP(+) = 4-phospho-L-aspartate + NADPH + H(+) [RHEA:24284]
Step 3 of 4: 4-hydroxy-tetrahydrodipicolinate synthase (EC 4.3.3.7). Genes: dapA (CLLI_27880, A0A2T0B017)
  L-aspartate 4-semialdehyde + pyruvate = (2S,4S)-4-hydroxy-2,3,4,5-tetrahydrodipicolinate + H2O + H(+) [RHEA:34171]
Step 4 of 4: 4-hydroxy-tetrahydrodipicolinate reductase (EC 1.17.1.8). Genes: dapB (CLLI_27890, A0A2T0B082)
  (S)-2,3,4,5-tetrahydrodipicolinate + NADP(+) + H2O = (2S,4S)-4-hydroxy-2,3,4,5-tetrahydrodipicolinate + NADPH + H(+) [RHEA:35331]
  (S)-2,3,4,5-tetrahydrodipicolinate + NAD(+) + H2O = (2S,4S)-4-hydroxy-2,3,4,5-tetrahydrodipicolinate + NADH + H(+) [RHEA:35323]

Sub-pathway: DL-2,6-diaminopimelate from (S)-tetrahydrodipicolinate
Step 1 of 1: diaminopimelate dehydrogenase (EC 1.4.1.16). Genes: ddh (CLLI_06190, A0A2T0B7N0)
  meso-2,6-diaminopimelate + NADP(+) + H2O = (S)-2-amino-6-oxoheptanedioate + NH4(+) + NADPH + H(+) [RHEA:13561]

Sub-pathway: DL-2,6-diaminopimelate from LL-2,6-diaminopimelate
Step 1 of 1: diaminopimelate epimerase (EC 5.1.1.7). Genes: dapF (CLLI_13550, A0A2T0B4N6)
  (2S,6S)-2,6-diaminopimelate = meso-2,6-diaminopimelate [RHEA:15393]

Sub-pathway: L-lysine from DL-2,6-diaminopimelate
Step 1 of 1: diaminopimelate decarboxylase (EC 4.1.1.20). Genes: lysA (CLLI_18550, A0A2T0B2V0)
  meso-2,6-diaminopimelate + H(+) = L-lysine + CO2 [RHEA:15101]
